# Protein biosynthesis > translation initiation > Pre-Initiation Complex (PIC) module > eIF2 Met-tRNA binding factor activity > eIF2-regulatory factor (eIF5C)

Organism: Hordeum vulgare
Source: MapMan bin assignment (PLAZA 5.0)

Genes assigned to this bin (1):
- Horvu_MOREX_4H01G218000

Identifier: 17.4.1.2.4
Parent bin: Protein biosynthesis > translation initiation > Pre-Initiation Complex (PIC) module > eIF2 Met-tRNA binding factor activity
